AGORA2 Coprococcus eutactus ERR1204040: Butanoate metabolism
Organism: Coprococcus eutactus ERR1204040
9 reactions and 5 genes.

1. Acetyl-CoA:acetoacetyl-CoA transferase, reversible (ACACCTr), EC 2.8.3.8
   Acetoacetyl-CoA + Acetate ⇌ Acetoacetate + Acetyl-CoA  (cytosol)
   Genes: ERR1204040.contigs.RAST.CDS.357 and unknown gene

2. acyl-CoA dehydrogenase (butanoyl-CoA) (ACOAD1i)
   crotonoyl-CoA(4-) + H+ + NADH → Butanoyl-CoA + NAD+  (cytosol)
   Genes: ERR1204040.contigs.RAST.CDS.2589

3. Butyryl-CoA:acetate CoA-transferase (BTCOAACCOAT), EC 2.8.3.8
   Acetate + Butanoyl-CoA → Acetyl-CoA + Butyrate  (cytosol)

4. Butyrate kinase, reversible (BUTKr), EC 2.7.2.7
   ATP + Butyrate ⇌ ADP + Butanoyl phosphate  (cytosol)
   Genes: ERR1204040.contigs.RAST.CDS.2721

5. Phosphate butyryltransferase (EC 2.3.1.19) (PBUTT)
   Butanoyl-CoA + phosphate ⇌ Butanoyl phosphate + CoA  (cytosol)
   Genes: ERR1204040.contigs.RAST.CDS.2722

6. Conversion of crotonoyl-CoA to butyryl-CoA by Bcd-Etf complex (BTCOADH)
   crotonoyl-CoA(4-) + Oxidized ferredoxin + 2 H+ + 2 NADH ⇌ Butanoyl-CoA + Reduced ferredoxin + 2 NAD+  (cytosol)

7. Ferredoxin:NAD oxidoreductase, generating a proton motive force (FDNADOX_H), EC 1.18.1.3
   Reduced ferredoxin [cytosol] + NAD+ [cytosol] ⇌ Oxidized ferredoxin [cytosol] + H+ [extracellular space] + NADH [cytosol]

8. acetoacetyl-CoA reductase reversible (PHPB2i)
   Acetoacetyl-CoA + H+ + NADPH → (S)-3-hydroxybutanoyl-CoA(4-) + NADP+  (cytosol)
   Genes: ERR1204040.contigs.RAST.CDS.2590

9. (S)-3-Hydroxybutanoyl-coa[c] 3-epimerase (3HBCOAE), EC 5.1.2.3
   (S)-3-hydroxybutanoyl-CoA(4-) ⇌ (R)-3-hydroxybutanoyl-CoA(4-)  (cytosol)